Denr
Organism: Mus musculus (translated from human by orthology)
Identifier: Q9CQJ6
Protein name: Density-regulated protein

Regulation collected from pathway and interaction resources:
1. Mcts1 (Malignant T-cell-amplified sequence 1) activates Denr [HINT, HPRD, HuRI, IntAct, SIGNOR, SPIKE; PMID 28723557, 29889857, 30584092, 33961781, 16169070, 21516116, 32296183, 17878526]
2. Signalling regulators without a cited paper, each activates Denr: Pgam5, Ripk3 [KEGG]
3. Binding partners, no direction known: Marchf5 [HINT, SPIKE; PMID 16874301, 16936636]; Ubc [HINT, HPRD, IntAct, SPIKE; PMID 16874301, 16936636]